Organism: Pedobacter caeni. Proteins placed by automatic annotation (unreviewed entries).

Member: anhydro-N-acetylmuramic acid kinase (EC 2.7.1.170). Genes: anmK (SAMN04488522_10922, A0A1M5P5T8)
  1,6-anhydro-N-acetyl-beta-muramate + ATP + H2O = N-acetyl-D-muramate 6-phosphate + ADP + H(+) [RHEA:24952]

Pathway: peptidoglycan recycling (cell wall biogenesis) in Pedobacter caeni.
